Protoheme biosynthesis in Albimonas donghaensis

Class: Porphyrin-containing compound metabolism. Proteins placed by automatic annotation (unreviewed entries).

Sub-pathway: protoheme from protoporphyrin-IX
Step 1 of 1: protoporphyrin ferrochelatase (EC 4.98.1.1); coproporphyrin ferrochelatase (EC 4.99.1.9). Genes: hemH (SAMN05444336_101682, A0A1H2SJE3)
  heme b + 2 H(+) = protoporphyrin IX + Fe(2+) [RHEA:22584]
  Fe-coproporphyrin III + 2 H(+) = coproporphyrin III + Fe(2+) [RHEA:49572]
